5-phospho-alpha-D-ribose 1-diphosphate biosynthesis in Fervidicoccus fontis Kam940

Class: Metabolic intermediate biosynthesis. Proteins placed by automatic annotation (unreviewed entries).

Sub-pathway: 5-phospho-alpha-D-ribose 1-diphosphate from D-ribose 5-phosphate (route I)
Step 1 of 1: ribose-phosphate diphosphokinase (EC 2.7.6.1). Genes: prs (FFONT_0991, I0A1X2)
  D-ribose 5-phosphate + ATP = 5-phospho-alpha-D-ribose 1-diphosphate + AMP + H(+) [RHEA:15609]
